Predicted complex BIRC5-BMPR1B-INPP5F-KDF1 and others
Organism: Homo sapiens
Complex Portal accession: CPX-17295

Components:
BMPR1B (Bone morphogenetic protein receptor type-1B, UniProt O00238)
BIRC5 (Baculoviral IAP repeat-containing protein 5, UniProt O15392)
LAMTOR5 (Ragulator complex protein LAMTOR5, UniProt O43504)
LAMTOR4 (Ragulator complex protein LAMTOR4, UniProt Q0VGL1)
RRAGB (Ras-related GTP-binding protein B, UniProt Q5VZM2)
LAMTOR1 (Ragulator complex protein LAMTOR1, UniProt Q6IAA8)
RRAGA (Ras-related GTP-binding protein A, UniProt Q7L523)
KDF1 (Keratinocyte differentiation factor 1, UniProt Q8NAX2)
SLC38A9 (Neutral amino acid transporter 9, UniProt Q8NBW4)
RRAGC (Ras-related GTP-binding protein C, UniProt Q9HB90)
RRAGD (Ras-related GTP-binding protein D, UniProt Q9NQL2)
LAMTOR3 (Ragulator complex protein LAMTOR3, UniProt Q9UHA4)
INPP5F (Phosphatidylinositide 4-phosphatase SAC2, UniProt Q9Y2H2)
LAMTOR2 (Ragulator complex protein LAMTOR2, UniProt Q9Y2Q5)

hu.MAP: huMAP3_14708.1
Evidence: machine learning method evidence used in automatic assertion (ECO:0008004)